A KEGG organism pathway
Organism: Segniliparus rotundus (Prokaryotes > Bacteria > Actinomycetota > Segniliparus)
Derived from the reference map by orthology, which does not show that the pathway is active here.

Reactions:
L-Leucine <=> 4-Methyl-2-oxopentanoate. L-Leucine + 2-Oxoglutarate <=> 4-Methyl-2-oxopentanoate + L-Glutamate (R01090, EC 2.6.1.42). Catalysed by branched-chain amino acid aminotransferase: Srot_1051.
Enzyme N6-(dihydrolipoyl)lysine => Enzyme N6-(lipoyl)lysine. Enzyme N6-(dihydrolipoyl)lysine + NAD+ <=> Enzyme N6-(lipoyl)lysine + NADH + H+ (R07618, EC 1.8.1.4). Catalysed by dihydrolipoyl dehydrogenase: Srot_1984.
3-Methylbutanoyl-CoA => 3-Methylcrotonyl-CoA. 3-Methylbutanoyl-CoA + FAD <=> 3-Methylcrotonyl-CoA + FADH2 (R04095, EC 1.3.8.7). Catalysed by acyl-CoA dehydrogenase: Srot_1748, Srot_1749, Srot_2414, Srot_2758.
Propanoyl-CoA => (S)-Methylmalonyl-CoA. ATP + Propanoyl-CoA + HCO3- <=> ADP + Orthophosphate + (S)-Methylmalonyl-CoA (R01859, EC 6.4.1.3). Catalysed by acetyl-CoA/propionyl-CoA/long-chain acyl-CoA carboxylase, biotin carboxylase, biotin carboxyl carrier protein: Srot_0519; propionyl-CoA/long-chain acyl-CoA carboxylase carboxyl transferase subunit: Srot_2980.
(S)-2-Methylbutanoyl-CoA => 2-Methylbut-2-enoyl-CoA. (S)-2-Methylbutanoyl-CoA + Acceptor <=> 2-Methylbut-2-enoyl-CoA + Reduced acceptor (R03172, EC 1.3.8.7). Catalysed by acyl-CoA dehydrogenase: Srot_1748, Srot_1749, Srot_2414, Srot_2758.
2-Methylbut-2-enoyl-CoA => (2S,3S)-3-Hydroxy-2-methylbutanoyl-CoA. (2S,3S)-3-Hydroxy-2-methylbutanoyl-CoA <=> 2-Methylbut-2-enoyl-CoA + H2O (R04204, EC 4.2.1.17). Catalysed by enoyl-CoA hydratase: Srot_1373; 3-hydroxyacyl-CoA dehydrogenase / enoyl-CoA hydratase / 3-hydroxybutyryl-CoA epimerase: Srot_2536.
(2S,3S)-3-Hydroxy-2-methylbutanoyl-CoA <=> 2-Methylacetoacetyl-CoA. (2S,3S)-3-Hydroxy-2-methylbutanoyl-CoA + NAD+ <=> 2-Methylacetoacetyl-CoA + NADH + H+ (R04203, EC 1.1.1.35). Catalysed by 3-hydroxyacyl-CoA dehydrogenase / enoyl-CoA hydratase / 3-hydroxybutyryl-CoA epimerase: Srot_2536.
2-Methylacetoacetyl-CoA => Propanoyl-CoA + Acetyl-CoA. Propanoyl-CoA + Acetyl-CoA <=> CoA + 2-Methylacetoacetyl-CoA (R00927, EC 2.3.1.16). Catalysed by acetyl-CoA acyltransferase: Srot_0479.
Acetyl-CoA <=> Acetoacetyl-CoA. 2 Acetyl-CoA <=> CoA + Acetoacetyl-CoA (R00238, EC 2.3.1.16, 2.3.1.9). Catalysed by acetyl-CoA C-acetyltransferase: Srot_0579, Srot_2160, Srot_2537; acetyl-CoA acyltransferase: Srot_0479.
2-Methylpropanoyl-CoA => 2-Methylprop-2-enoyl-CoA. 2-Methylpropanoyl-CoA + Acceptor <=> 2-Methylprop-2-enoyl-CoA + Reduced acceptor (R02661, EC 1.3.8.7). Catalysed by acyl-CoA dehydrogenase: Srot_1748, Srot_1749, Srot_2414, Srot_2758.
2-Methylprop-2-enoyl-CoA => (S)-3-Hydroxyisobutyryl-CoA. 2-Methylprop-2-enoyl-CoA + H2O <=> (S)-3-Hydroxyisobutyryl-CoA (R04224, EC 4.2.1.17). Catalysed by enoyl-CoA hydratase: Srot_1373; 3-hydroxyacyl-CoA dehydrogenase / enoyl-CoA hydratase / 3-hydroxybutyryl-CoA epimerase: Srot_2536.
(S)-3-Hydroxyisobutyrate <=> (S)-Methylmalonate semialdehyde. (S)-3-Hydroxyisobutyrate + NAD+ <=> (S)-Methylmalonate semialdehyde + NADH + H+ (R05066, EC 1.1.1.31). Catalysed by 3-hydroxyisobutyrate dehydrogenase: Srot_0672.
(S)-Methylmalonate semialdehyde => Methylmalonate. (S)-Methylmalonate semialdehyde + NAD+ + H2O <=> Methylmalonate + NADH + H+ (R03869, EC 1.2.1.3). Catalysed by aldehyde dehydrogenase (NAD+): Srot_1892.
3-Methylcrotonyl-CoA <=> 3-Hydroxyisovaleryl-CoA. 3-Hydroxyisovaleryl-CoA <=> 3-Methylcrotonyl-CoA + H2O (R04137, EC 4.2.1.17). Catalysed by enoyl-CoA hydratase: Srot_1373; 3-hydroxyacyl-CoA dehydrogenase / enoyl-CoA hydratase / 3-hydroxybutyryl-CoA epimerase: Srot_2536.
L-Valine <=> 3-Methyl-2-oxobutanoic acid. L-Valine + 2-Oxoglutarate <=> 3-Methyl-2-oxobutanoic acid + L-Glutamate (R01214, EC 2.6.1.42). Catalysed by branched-chain amino acid aminotransferase: Srot_1051.
2-Methyl-3-oxopropanoate => Propanoyl-CoA. 2-Methyl-3-oxopropanoate + CoA + NAD+ <=> Propanoyl-CoA + CO2 + NADH + H+ (R00922, EC 1.2.1.27). Catalysed by malonate-semialdehyde dehydrogenase (acetylating) / methylmalonate-semialdehyde dehydrogenase: Srot_0673.
L-Isoleucine <=> (S)-3-Methyl-2-oxopentanoic acid. L-Isoleucine + 2-Oxoglutarate <=> (S)-3-Methyl-2-oxopentanoic acid + L-Glutamate (R02199, EC 2.6.1.42). Catalysed by branched-chain amino acid aminotransferase: Srot_1051.
L-3-Aminoisobutanoate <=> (S)-Methylmalonate semialdehyde. L-3-Aminoisobutanoate + 2-Oxoglutarate <=> (S)-Methylmalonate semialdehyde + L-Glutamate (R04188, EC 2.6.1.22). Catalysed by 4-aminobutyrate aminotransferase / (S)-3-amino-2-methylpropionate transaminase / 5-aminovalerate transaminase: Srot_1335.

Name of this pathway: Valine, leucine and isoleucine degradation - Segniliparus rotundus
KEGG pathway srt00280
Class: Metabolism > Amino acid metabolism
